FNBP1L: predicted functional interactions
Reactome functional interaction network. Organism: Homo sapiens.

- FNBP1L has a predicted functional interaction (classifier score) with ARHGAP44 (0.91), HSPA1A (0.89), PACSIN3 (0.92), RHOJ (0.94), RIN3 (0.89).